RNA processing > pre-mRNA splicing > intron-lariat-RNA degrading > intron-lariat-RNA degrading enzyme (DBR1)
Panicum hallii, MapMan bin assignment (PLAZA 5.0)

Identifier: 16.2.8.1
Parent bin: RNA processing > pre-mRNA splicing > intron-lariat-RNA degrading

Genes assigned to this bin (1):
- Pahal.9G106500
